One subsystem of cokagem C.okamuranus carotenoid curated, a genome-scale metabolic model of Cladosiphon okamuranus: 10 reactions and 42 genes.

1. succinate-semialdehyde dehydrogenase [NAD(P)+]
   succinate semialdehyde + NADP+ + H2O -> 2 H+ + NADPH + succinate  (cytosol)
   Genes: g5640.t1

2. isocitrate lyase
   D-threo-isocitrate <-> glyoxylate + succinate  (cytosol)
   Genes: (g11726.t1) or (g7029.t1)

3. malate synthase
   acetyl-CoA + H2O + glyoxylate -> H+ + (S)-malate + CoA  (cytosol)
   Genes: g4856.t1

4. fumarase C
   (S)-malate <-> fumarate + H2O  (cytosol)
   Genes: (g3749.t1) or (g15112.t1)

5. malate dehydrogenase
   NAD+ + (S)-malate <-> NADH + oxaloacetate + H+  (cytosol)
   Genes: (g12706.t1) or (g14471.t1) or (g9621.t1) or (g15514.t1) or (g16860.t1) or (g17236.t1)

6. citrate synthase
   acetyl-CoA + H2O + oxaloacetate -> citrate + CoA + H+  (cytosol)
   Genes: g16222.t1

7. aconitate hydratase
   citrate <-> cis-aconitate + H2O  (cytosol)
   Genes: (g7787.t1) or (g9421.t1)

8. cis-aconitate hydratase
   H2O + cis-aconitate <-> D-threo-isocitrate  (cytosol)
   Genes: (g7787.t1) or (g9421.t1)

9. isocitrate dehydrogenase
   D-threo-isocitrate + NADP+ <-> 2-oxoglutarate + CO2 + NADPH  (cytosol)
   Genes: g10656.t1

10. succinate dehydrogenase (ubiquinone)
   an electron-transfer quinone + succinate -> an electron-transfer quinol + fumarate  (cytosol)
   Genes: (g11063.t1) or (g10177.t1) or (g3924.t1) or (g17302.t1) or (g7468.t1) or (g5727.t1) or (g9512.t3) or (g9512.t2) or (g10164.t1) or (g7537.t1) or (g11912.t1) or (g15081.t1) or (g6566.t1) or (g10905.t1) or (g9512.t1) or (g13729.t1) or (g4710.t1) or (g7296.t1) or (g13730.t1) or (g10364.t2) or (g10364.t1) or (g7537.t2) or (g10165.t1) or (g4710.t2) or (g8977.t1) or (g3925.t1)

Genes: g7787.t1, g9421.t1, g16222.t1, g3749.t1, g15112.t1, g11726.t1, g7029.t1, g10656.t1, g12706.t1, g14471.t1, g9621.t1, g15514.t1, g16860.t1, g17236.t1, g4856.t1, g11063.t1, g10177.t1, g3924.t1, g17302.t1, g7468.t1, g5727.t1, g9512.t3, g9512.t2, g10164.t1, g7537.t1, g11912.t1, g15081.t1, g6566.t1, g10905.t1, g9512.t1, g13729.t1, g4710.t1, g7296.t1, g13730.t1, g10364.t2, g10364.t1, g7537.t2, g10165.t1, g4710.t2, g8977.t1, g3925.t1, g5640.t1

Subsystem: TCA cycle IV (2-oxoglutarate decarboxylase)